AGORA2 Bacillus flexus 27Col1 1E: Sulfur metabolism
Organism: Bacillus flexus 27Col1 1E
5 reactions and 15 genes.

1. FMN-dependent monooxygenase taurine
   Reduced FMN + O2 + Taurine -> Aminoacetaldehyde + FMN + H2O + H+ + Sulfite  (cytosol)
   Genes: g.209156.CDS.2152 or g.209156.CDS.1080 or g.209156.CDS.3936

2. sulfite reductase (NADPH2), EC 1.8.2.2
   3 H2O + Hydrogen sulfide + 3 NADP+ <-> 5 H+ + 3 NADPH + Sulfite  (cytosol)
   Genes: g.209156.CDS.2506 and g.209156.CDS.2640

3. Thiosulfate thiol sulfurtransferase
   2 Reduced glutathione + thiosulfate(2-) <-> Oxidized glutathione + Hydrogen sulfide + Sulfite  (cytosol)
   Genes: g.209156.CDS.2979 or g.209156.CDS.2782 or g.209156.CDS.2826

4. AMP,sulfite:thioredoxin-disulfide oxidoreductase(adenosine-5-phosphosulfate-forming), EC 1.8.4.10
   H2O + Phosphoadenosine phosphosulfate + Reduced thioredoxin -> AMP + 2 H+ + phosphate + Sulfite + Oxidized thioredoxin  (cytosol)
   Genes: g.209156.CDS.4510 and g.209156.CDS.4510

5. Thioredoxin reductase (EC 1.8.1.9)
   H+ + NADPH + Oxidized thioredoxin <-> NADP+ + Reduced thioredoxin  (cytosol)
   Genes: g.209156.CDS.4175 or g.209156.CDS.278 or g.209156.CDS.4486 or g.209156.CDS.308 or g.209156.CDS.3463 or g.209156.CDS.1012